Chorismate biosynthesis in Streptomyces sporangiiformans

Class: Metabolic intermediate biosynthesis. Proteins placed by automatic annotation (unreviewed entries).

Sub-pathway: chorismate from D-erythrose 4-phosphate and phosphoenolpyruvate
Step 1 of 7: 3-deoxy-7-phosphoheptulonate synthase (EC 2.5.1.54). Genes: FGD71_046290 (A0A505D7U9), FGD71_025970 (A0A505DFQ2), FGD71_007185 (A0A505DNW0)
  D-erythrose 4-phosphate + phosphoenolpyruvate + H2O = 7-phospho-2-dehydro-3-deoxy-D-arabino-heptonate + phosphate [RHEA:14717]
Step 2 of 7: 3-dehydroquinate synthase (EC 4.2.3.4). Genes: aroB (FGD71_038635, A0A505D458)
  7-phospho-2-dehydro-3-deoxy-D-arabino-heptonate = 3-dehydroquinate + phosphate [RHEA:21968]
Step 3 of 7: 3-dehydroquinate dehydratase (EC 4.2.1.10). Genes: aroQ (FGD71_036715, A0A505D561), aroQ (FGD71_015535, A0A505DMA9)
  3-dehydroquinate = 3-dehydroshikimate + H2O [RHEA:21096]
Step 4 of 7: shikimate dehydrogenase (NADP(+)) (EC 1.1.1.25); quinate/shikimate dehydrogenase [NAD(P)(+)] (EC 1.1.1.282); quinate/shikimate dehydrogenase (NAD(+)) (EC 1.1.1.24). Genes: aroE (FGD71_015475, A0A505DJR5)
  shikimate + NADP(+) = 3-dehydroshikimate + NADPH + H(+) [RHEA:17737]
  L-quinate + NAD(+) = 3-dehydroquinate + NADH + H(+) [RHEA:22364]
  shikimate + NAD(+) = 3-dehydroshikimate + NADH + H(+) [RHEA:17741]
Step 5 of 7: shikimate kinase (EC 2.7.1.71). Genes: aroK (FGD71_038640, A0A505CYA7), aroK (FGD71_046265, A0A505DFN2)
  shikimate + ATP = 3-phosphoshikimate + ADP + H(+) [RHEA:13121]
Step 6 of 7: 3-phosphoshikimate 1-carboxyvinyltransferase (EC 2.5.1.19). Genes: aroA (FGD71_021160, A0A505D724)
  3-phosphoshikimate + phosphoenolpyruvate = 5-O-(1-carboxyvinyl)-3-phosphoshikimate + phosphate [RHEA:21256]
Step 7 of 7: chorismate synthase (EC 4.2.3.5). Genes: aroC (FGD71_038645, A0A505CZP8), aroC (FGD71_046270, A0A505D086)
  5-O-(1-carboxyvinyl)-3-phosphoshikimate = chorismate + phosphate [RHEA:21020]
